Organism: Glycine max
Source: MapMan bin assignment (MapMan store resource 533)

Genes assigned to this bin (7):
- LOC100809851 (probable methionyl-tRNA synthetase-like)
- LOC100814644 (methionine--tRNA ligase, chloroplastic/mitochondrial)
- LOC100809861 (probable methionine--tRNA ligase)
- LOC100803506 (methionine--tRNA ligase, cytoplasmic)
- LOC100818412 (methionine--tRNA ligase, chloroplastic/mitochondrial)
- LOC100779769 (aminoacyl tRNA synthase complex-interacting multifunctional protein 1)
- LOC100786507 (probable methionine--tRNA ligase)

MapMan bin: Protein biosynthesis > aminoacyl-tRNA synthetase activities > methionine-tRNA ligase
Identifier: 17.2.14
Parent bin: Protein biosynthesis > aminoacyl-tRNA synthetase activities
